# Quorum sensing - Rhizobium sp. Kim5
KEGG pathway rhk02024
Organism: Rhizobium sp. Kim5 (Prokaryotes > Bacteria > Alphaproteobacteria > Rhizobium)
Projected from a reference pathway through KEGG orthologs, so not all of it need apply to this organism.
Class: Cellular Processes > Cellular community - prokaryotes

Interactions and regulation (reference wiring, genes placed by orthology):
- raiI-1 is linked to raiR-1 via N-(3-Hydroxy-7-cis-tetradecenoyl)homoserine lactone.
- raiR-1 induces expression of raiI-1.
- raiI-2 is linked to raiR-2 via N-Hexanoyl-L-homoserine lactone/N-Heptanoylhomoserine lactone/N-Octanoyl-L-homoserine lactone.
- raiR-2 induces expression of raiI-2.
- Kim5_CH03669 [crp]/Kim5_CH03659 [crp] induces expression of Kim5_CH02866 [zur].

Genes:
- hfq (Kim5_CH02118): RNA-binding protein Hfq [K03666]
- aroG (Kim5_CH02488): phospho-2-dehydro-3-deoxyheptonate aldolase [K01626; EC 2.5.1.54]
- Kim5_CH02497: 3-deoxy-7-phosphoheptulonate synthase protein [K01626; EC 2.5.1.54]
- Kim5_CH03829: phenazine biosynthesis PhzC/PhzF-like protein [K06998; EC 5.3.3.17]
- Kim5_CH02928: phenazine biosynthesis PhzC/PhzF-like protein [K06998; EC 5.3.3.17]
- kdpE (Kim5_PB00242): response regulator protein KdpE [K07667]
- Kim5_PD00409: LuxR family transcriptional regulator protein [K07782]
- Kim5_CH04367: LuxR family transcriptional regulator protein [K07782]
- Kim5_CH00650: LuxR family transcriptional regulator protein [K07782]
- raiI-1 (Kim5_CH03137): acyl-homoserine-lactone synthase 1 [K20248; EC 2.3.1.184]
- raiR-1 (Kim5_CH03136): transcriptional activator protein 1 [K20252]
- raiI-2 (Kim5_PC00448): acyl-homoserine-lactone synthase 2 [K20249; EC 2.3.1.184]
- raiR-2 (Kim5_PC00447): transcriptional activator protein 2 [K25873]
- Kim5_CH01328: spermidine/putrescine ABC transporter substrate-binding protein [K02055]
- Kim5_CH04023: spermidine/putrescine ABC transporter substrate-binding protein [K02055]
- Kim5_CH03106: spermidine/putrescine ABC transporter substrate-binding protein [K02055]
- Kim5_CH03127: spermidine/putrescine ABC transporter substrate-binding protein [K02055]
- Kim5_CH03710: spermidine/putrescine ABC transporter substrate-binding protein [K02055]
- Kim5_PD00031: spermidine/putrescine ABC transporter substrate-binding protein [K02055]
- Kim5_CH01331: spermidine/putrescine ABC transporter permease protein [K02053]
- Kim5_CH04026: spermidine/putrescine ABC transporter permease protein [K02053]
- Kim5_CH03108: spermidine/putrescine ABC transporter permease protein [K02053]
- Kim5_CH03125: spermidine/putrescine ABC transporter permease protein [K02053]
- Kim5_CH03712: spermidine/putrescine ABC transporter permease protein [K02053]
- Kim5_PD00033: spermidine/putrescine ABC transporter permease protein [K02053]
- Kim5_CH01330: spermidine/putrescine ABC transporter permease protein [K02054]
- Kim5_CH04025: spermidine/putrescine ABC transporter permease protein [K02054]
- Kim5_CH03107: spermidine/putrescine ABC transporter permease protein [K02054]
- Kim5_CH03126: spermidine/putrescine ABC transporter permease protein [K02054]
- Kim5_CH03711: spermidine/putrescine ABC transporter permease protein [K02054]
- Kim5_PD00032: spermidine/putrescine ABC transporter permease protein [K02054]
- Kim5_CH01329: spermidine/putrescine ABC transporter ATP-binding protein [K02052]
- Kim5_CH04024: spermidine/putrescine ABC transporter ATP-binding protein [K02052]
- potA-1 (Kim5_CH03109): spermidine/putrescine ABC transporter ATP-binding protein PotA 1 [K02052]
- potA-2 (Kim5_CH03128): spermidine/putrescine ABC transporter ATP-binding protein PotA 2 [K02052]
- Kim5_CH03713: spermidine/putrescine ABC transporter ATP-binding protein [K02052]
- potA-3 (Kim5_PD00034): spermidine/putrescine ABC transporter ATP-binding protein PotA 3 [K02052]
- Kim5_CH00096: branched-chain amino acid ABC transporter substrate-binding protein [K01999]
- Kim5_CH02339: amino acid ABC transporter substrate-binding protein [K01999]
- Kim5_CH03226: amino acid ABC transporter substrate-binding protein [K01999]
- Kim5_CH03596: high-affinity branched-chain amino acid ABC transporter substrate-binding protein [K01999]
- Kim5_CH02404: amino acid ABC transporter substrate-binding protein [K01999]
- Kim5_CH03359: Leu/Ile/Val ABC transporter substrate-binding protein [K01999]
- Kim5_CH03736: high-affinity branched-chain amino acid ABC transporter substrate-binding protein [K01999]
- Kim5_PB00256: high-affinity branched-chain amino acid ABC transporter substrate-binding protein [K01999]
- Kim5_PB00337: amidase expression-regulating protein [K01999]
- Kim5_CH00097: branched-chain amino acid ABC transporter permease protein [K01997]
- Kim5_CH02345: high-affinity branched-chain amino acid ABC transporter permease protein [K01997]
- livH-1 (Kim5_CH03601): high-affinity branched-chain amino acid ABC transporter permease protein LivH 1 [K01997]
- Kim5_CH01602: branched-chain amino acid ABC transporter permease protein [K01997]
- Kim5_CH03737: high-affinity branched-chain amino acid ABC transporter permease protein [K01997]
- livH-2 (Kim5_PB00259): high-affinity branched-chain amino acid ABC transporter permease protein LivH 2 [K01997]
- Kim5_CH02344: high-affinity branched-chain amino acid ABC transporter ATP-binding protein [K01995]
- Kim5_CH00098: branched-chain amino acid ABC transporter permease protein [K01998]
- Kim5_CH03738: high-affinity branched-chain amino acid ABC transporter permease protein [K01998]
- livM-1 (Kim5_CH03600): high-affinity branched-chain amino acid ABC transporter permease protein LivM 1 [K01998]
- livM-2 (Kim5_PB00260): high-affinity branched-chain amino acid ABC transporter permease protein LivM 2 [K01998]
- Kim5_CH00099: branched-chain amino acid ABC transporter ATP-binding protein [K01995]
- livG-1 (Kim5_CH03599): high-affinity branched-chain amino acid ABC transporter ATP-binding protein LivG 1 [K01995]
- Kim5_CH03739: high-affinity branched-chain amino acid ABC transporter ATP-binding protein [K01995]
- livG-2 (Kim5_PB00257): high-affinity branched-chain amino acid ABC transporter ATP-binding protein LivG 2 [K01995]
- Kim5_CH00100: branched-chain amino acid ABC transporter ATP-binding protein [K01996]
- Kim5_CH03740: high-affinity branched-chain amino acid ABC transporter ATP-binding protein [K01996]
- Kim5_CH02343: high-affinity branched-chain amino acid ABC transporter ATP-binding protein [K01996]
- livF-1 (Kim5_CH03598): high-affinity branched-chain amino acid ABC transporter ATP-binding protein LivF 1 [K01996]
- livF-2 (Kim5_PB00258): high-affinity branched-chain amino acid ABC transporter ATP-binding protein LivF 2 [K01996]
- Kim5_PA00087: metallo-beta-lactamase family hydrolase protein [K13075; EC 3.1.1.81]
- Kim5_CH01164: serralysin-like metalloprotease domain-containing protein [K20276]
- fadD (Kim5_CH00508): long-chain-fatty-acid--CoA ligase [K01897; EC 6.2.1.3]
- Kim5_PD00143: AMP-dependent synthetase/ligase protein [K01897; EC 6.2.1.3]
- Kim5_CH03669: cyclic nucleotide-binding domain-containing protein [K10914]
- Kim5_CH03659: Crp family transcriptional regulator protein [K10914]
- Kim5_CH02866: Fur family ferric uptake regulator protein [K09823]
- Kim5_CH01639: riboflavin biosynthesis protein RibD [K11752; EC 3.5.4.26, 1.1.1.193]
- Kim5_PB00353: hypothetical protein [K09936]
- Kim5_PB00354: hypothetical protein [K09936]
- oppA (Kim5_CH03364): oligopeptide ABC transporter substrate-binding protein OppA [K15580]
- oppB (Kim5_CH03365): oligopeptide ABC transporter permease protein OppB [K15581]
- oppC (Kim5_CH03366): oligopeptide ABC transporter permease protein OppC [K15582]
- oppD (Kim5_CH03367): oligopeptide ABC transporter ATP-binding protein OppD [K15583]
- oppF (Kim5_CH03368): oligopeptide ABC transporter ATP-binding protein OppF [K10823]
- Kim5_PA00486: bacteriocin ABC transporter ATP-binding protein [K20344]
- Kim5_PA00485: HlyD family secretion protein [K20345]
- Kim5_CH00239: peptide ABC transporter substrate-binding protein [K02035]
- Kim5_CH00631: oligopeptide ABC transporter substrate-binding protein [K02035]
- Kim5_CH04356: dipeptide ABC transporter substrate-binding protein [K02035]
- Kim5_CH02172: dipeptide ABC transporter substrate-binding protein [K02035]
- Kim5_CH03932: dipeptide/oligopeptide ABC transporter substrate-binding protein [K02035]
- Kim5_PB00043: oligopeptide ABC transporter substrate-binding protein [K02035]
- Kim5_PB00301: oligopeptide ABC transporter substrate-binding protein [K02035]
- Kim5_PB00308: dipeptide/oligopeptide ABC transporter substrate-binding protein [K02035]
- Kim5_PB00177: oligopeptide ABC transporter substrate-binding protein [K02035]
- Kim5_CH02210: peptide ABC transporter substrate-binding protein [K02035]
- Kim5_PC00222: oligopeptide ABC transporter substrate-binding protein [K02035]
- Kim5_PC00227: dipeptide ABC transporter substrate-binding protein [K02035]
- Kim5_PC00343: dipeptide ABC transporter substrate-binding protein [K02035]
- Kim5_PD00049: dipeptide/oligopeptide ABC transporter substrate-binding protein [K02035]
- Kim5_PC00509: dipeptide/oligopeptide ABC transporter substrate-binding protein [K02035]
- Kim5_PD00275: dipeptide/oligopeptide ABC transporter substrate-binding protein [K02035]
- Kim5_PD00318: oligopeptide ABC transporter substrate-binding protein [K02035]
- Kim5_PD00401: dipeptide/oligopeptide ABC transporter substrate-binding protein [K02035]
- Kim5_PD00414: oligopeptide ABC transporter substrate-binding protein [K02035]
- Kim5_PD00538: oligopeptide ABC transporter substrate-binding protein [K02035]
- Kim5_PD00543: oligopeptide ABC transporter substrate-binding protein [K02035]
- Kim5_PD00448: oligopeptide ABC transporter substrate-binding protein [K02035]
- Kim5_CH00238: peptide ABC transporter permease protein [K02033]
- Kim5_CH00630: oligopeptide ABC transporter permease protein [K02033]
- Kim5_CH04357: dipeptide ABC transporter permease protein [K02033]
- Kim5_CH02173: dipeptide ABC transporter permease protein [K02033]
- Kim5_CH03936: dipeptide/oligopeptide ABC transporter permease protein [K02033]
- Kim5_PB00042: oligopeptide ABC transporter permease protein [K02033]
- Kim5_PB00300: oligopeptide ABC transporter permease protein [K02033]
- Kim5_PB00309: dipeptide/oligopeptide ABC transporter permease protein [K02033]
- Kim5_PB00176: oligopeptide ABC transporter permease protein [K02033]
- Kim5_PC00221: oligopeptide ABC transporter permease protein [K02033]
- Kim5_PC00228: dipeptide ABC transporter permease protein [K02033]
- Kim5_PC00344: dipeptide ABC transporter permease protein [K02033]
- Kim5_PD00050: dipeptide/oligopeptide ABC transporter permease protein [K02033]
- Kim5_PC00508: dipeptide/oligopeptide ABC transporter permease protein [K02033]
- Kim5_PD00274: dipeptide/oligopeptide ABC transporter permease protein [K02033]
- Kim5_PD00398: glutathione ABC transporter permease protein [K02033]
- Kim5_PD00411: oligopeptide ABC transporter permease protein [K02033]
- Kim5_PD00539: oligopeptide ABC transporter permease protein [K02033]
- Kim5_PD00449: oligopeptide ABC transporter permease protein [K02033]
- Kim5_PD00319: oligopeptide ABC transporter permease protein [K02033]
- Kim5_CH00237: peptide ABC transporter permease protein [K02034]
- Kim5_CH00629: oligopeptide ABC transporter permease protein [K02034]
- Kim5_CH04358: dipeptide ABC transporter permease protein [K02034]
- Kim5_CH02174: dipeptide ABC transporter permease protein [K02034]
- Kim5_CH03935: dipeptide/oligopeptide ABC transporter permease protein [K02034]
- Kim5_PB00041: oligopeptide ABC transporter permease protein [K02034]
- Kim5_PB00299: oligopeptide ABC transporter permease protein [K02034]
- Kim5_PB00310: dipeptide/oligopeptide ABC transporter permease protein [K02034]
- Kim5_PB00175: oligopeptide ABC transporter permease protein [K02034]
- Kim5_PC00220: oligopeptide ABC transporter permease protein [K02034]
- Kim5_PC00229: dipeptide ABC transporter permease protein [K02034]
- Kim5_PC00345: dipeptide ABC transporter permease protein [K02034]
- Kim5_PD00051: dipeptide/oligopeptide ABC transporter permease protein [K02034]
- Kim5_PC00507: dipeptide/oligopeptide ABC transporter permease protein [K02034]
- Kim5_PD00273: dipeptide/oligopeptide ABC transporter permease protein [K02034]
- Kim5_PD00320: oligopeptide ABC transporter permease protein [K02034]
- Kim5_PD00397: dipeptide/oligopeptide ABC transporter permease protein [K02034]
- Kim5_PD00412: oligopeptide ABC transporter permease protein [K02034]
- Kim5_PD00540: oligopeptide ABC transporter permease protein [K02034]
- Kim5_PD00450: oligopeptide ABC transporter permease protein [K02034]
- Kim5_CH00627: oligopeptide ABC transporter ATP-binding protein [K02031]
- Kim5_CH04359: dipeptide ABC transporter ATP-binding protein [K02031]
- Kim5_CH02175: dipeptide ABC transporter ATP-binding protein [K02031]
- Kim5_CH03934: dipeptide/oligopeptide ABC transporter ATP-binding protein [K02031]
- Kim5_PB00044: oligopeptide ABC transporter ATP-binding protein [K02031]
- Kim5_PB00298: oligopeptide ABC transporter ATP-binding protein [K02031]
- Kim5_PB00313: glutathione ABC transporter ATP-binding protein [K02031]
- Kim5_PB00174: oligopeptide ABC transporter ATP-binding protein [K02031]
- Kim5_PC00219: oligopeptide ABC transporter ATP-binding protein [K02031]
- Kim5_PC00230: dipeptide ABC transporter ATP-binding protein [K02031]
- Kim5_PC00346: HAD superfamily hydrolase protein [K02031]
- Kim5_PD00052: dipeptide/oligopeptide ABC transporter ATP-binding protein [K02031]
- Kim5_PC00510: dipeptide/oligopeptide ABC transporter ATP-binding protein [K02031]
- Kim5_PD00272: dipeptide/oligopeptide ABC transporter ATP-binding protein [K02031]
- Kim5_PD00321: oligopeptide ABC transporter ATP-binding protein [K02031]
- Kim5_PD00400: dipeptide/oligopeptide ABC transporter ATP-binding protein [K02031]
- Kim5_PD00413: oligopeptide ABC transporter ATP-binding protein [K02031]
- Kim5_PD00541: oligopeptide ABC transporter ATP-binding protein [K02031]
- Kim5_PD00451: oligopeptide ABC transporter ATP-binding protein [K02031]
- Kim5_PD00271: dipeptide/oligopeptide ABC transporter ATP-binding protein [K02032]
- Kim5_CH04360: dipeptide ABC transporter ATP-binding protein [K02032]
- Kim5_PD00322: oligopeptide ABC transporter ATP-binding protein [K02032]
- Kim5_PD00399: dipeptide/oligopeptide ABC transporter ATP-binding protein [K02032]
- Kim5_PD00452: oligopeptide ABC transporter ATP binding protein [K02032]
- Kim5_PB00297: oligopeptide ABC transporter ATP-binding protein [K02032]
- Kim5_PD00053: dipeptide/oligopeptide ABC transporter ATP-binding protein [K02032]
- oxaA (Kim5_CH00458): membrane protein insertase OxaA/YidC [K03217]
- Kim5_PD00078: peptidase S8/S53 family subtilisin-related protein [K14645; EC 3.4.21.-]
- secDF-1 (Kim5_CH00653): preprotein translocase subunit SecDF 1 [K12257]
- secDF-2 (Kim5_CH01968): preprotein translocase subunit SecDF 2 [K12257]
- secE (Kim5_CH01794): preprotein translocase subunit SecE [K03073]
- Kim5_CH02299: preprotein translocase SecG subunit protein [K03075]
- secY (Kim5_CH01830): preprotein translocase subunit SecY [K03076]
- yajC (Kim5_CH01967): preprotein translocase YajC [K03210]
- secA (Kim5_CH04118): preprotein translocase subunit SecA [K03070; EC 7.4.2.8]
- Kim5_CH04316: signal recognition particle-docking FtsY protein [K03110]
- secB (Kim5_CH00007): preprotein translocase subunit SecB [K03071]
- ffh (Kim5_CH04320): signal recognition particle protein [K03106; EC 3.6.5.4]
- Kim5_PD00092: peptidase M4 family protein [K08777; EC 3.4.24.-]
